Organism: Homo sapiens

Components:
1. IDO2 (Indoleamine 2,3-dioxygenase 2, UniProt Q6ZQW0)
2. ZNF410 (Zinc finger protein 410, UniProt Q86VK4)
3. FGF13 (Fibroblast growth factor 13, UniProt Q92913)
4. KLF12 (Krueppel-like factor 12, UniProt Q9Y4X4)

hu.MAP: huMAP3_15250.1
Evidence: machine learning method evidence used in automatic assertion (ECO:0008004)

Complex: Predicted complex FGF13-IDO2-KLF12-ZNF410
Complex Portal accession: CPX-19465